Organism: Actinomadura darangshiensis. Proteins placed by automatic annotation (unreviewed entries).

Sub-pathway: (S)-allantoin from urate
Step 1 of 3: factor independent urate hydroxylase (EC 1.7.3.3). Genes: pucL (E1293_24495, A0A4R5B1R8)
  urate + O2 + H2O = 5-hydroxyisourate + H2O2 [RHEA:21368]

Pathway: urate degradation (purine metabolism) in Actinomadura darangshiensis.
